Pathway: Nitrogen metabolism - Pseudohalocynthiibacter aestuariivivens
KEGG pathway paed00910
Organism: Pseudohalocynthiibacter aestuariivivens (Prokaryotes > Bacteria > Alphaproteobacteria > Pseudohalocynthiibacter)
Derived from the reference map by orthology, which does not show that the pathway is active here.
Class: Metabolism > Energy metabolism

[Denitrification, nitrate => nitrogen (module M00529, partly present)]
1. Nitrate <=> Nitrite. Nitrite + Acceptor + H2O <=> Nitrate + Reduced acceptor (R00798, EC 1.7.99.-). Catalysed by nitrate reductase / nitrite oxidoreductase, alpha subunit: G5B38_17620; nitrate reductase / nitrite oxidoreductase, beta subunit: narH (G5B38_17615); nitrate reductase gamma subunit: narI (G5B38_17605).
2. Nitrite => Nitric oxide. Nitric oxide + H2O + Ferricytochrome c <=> Nitrite + Ferrocytochrome c + H+ (R00783, EC 1.7.2.1). Catalysed by nitrite reductase (NO-forming): nirK (G5B38_05270). Alternatively: Nitric oxide + H2O + Oxidized azurin <=> Nitrite + Reduced azurin + H+ (R00785, EC 1.7.2.1). Catalysed by nitrite reductase (NO-forming): nirK.
3. Nitric oxide => Nitrous oxide. 2 Nitric oxide + 2 Ferrocytochrome c + 2 H+ <=> Nitrous oxide + 2 Ferricytochrome c + H2O (R00294, EC 1.7.2.5). Catalysed by nitric oxide reductase subunit C: G5B38_05225; nitric oxide reductase subunit B: G5B38_05230.
4. Nitrous oxide => Nitrogen. Reaction R02804. No gene is listed for this step.

[Further reactions]
- Nitrate => Nitrite. Nitrate + Hydroquinone <=> Nitrite + Quinone + H2O (R09497, EC 1.7.5.1). Catalysed by nitrate reductase / nitrite oxidoreductase, alpha subunit: G5B38_17620; nitrate reductase / nitrite oxidoreductase, beta subunit: narH; nitrate reductase gamma subunit: narI.
- Ammonia => L-Glutamine. ATP + L-Glutamate + Ammonia <=> ADP + Orthophosphate + L-Glutamine (R00253, EC 6.3.1.2). Catalysed by glutamine synthetase: G5B38_00065, G5B38_00075, G5B38_06710, glnA (G5B38_07210), glnT (G5B38_09610), G5B38_12290, G5B38_13815.
- L-Glutamate <=> Ammonia. L-Glutamate + NAD+ + H2O <=> 2-Oxoglutarate + Ammonia + NADH + H+ (R00243, EC 1.4.1.3). Catalysed by glutamate dehydrogenase (NAD(P)+): G5B38_06300.
- L-Glutamate <=> Ammonia. L-Glutamate + NADP+ + H2O <=> 2-Oxoglutarate + Ammonia + NADPH + H+ (R00248, EC 1.4.1.13, 1.4.1.3). Catalysed by glutamate dehydrogenase (NAD(P)+): G5B38_06300; glutamate synthase (NADPH) large chain: gltB (G5B38_12305); glutamate synthase (NADPH) small chain: G5B38_12325.
- L-Glutamine => L-Glutamate. 2 L-Glutamate + NADP+ <=> L-Glutamine + 2-Oxoglutarate + NADPH + H+ (R00114, EC 1.4.1.13). Catalysed by glutamate synthase (NADPH) large chain: gltB; glutamate synthase (NADPH) small chain: G5B38_12325.
- CO2 => HCO3-. HCO3- + H+ <=> CO2 + H2O (R10092, EC 4.2.1.1). Catalysed by carbonic anhydrase: G5B38_07825, G5B38_17595; carbonic anhydrase: G5B38_02595.
- 2-Nitropropane => Nitrite. Ethylnitronate + Oxygen + Reduced FMN <=> Acetaldehyde + Nitrite + FMN + H2O (R00025, EC 1.13.12.16). Catalysed by nitronate monooxygenase: G5B38_03165, G5B38_05285.

[Other genes on the map]
- G5B38_17625: MFS transporter [K02575]
